MapMan bin: Cytoskeleton organisation > microfilament network > actin organisation > regulator protein (CAP1)
Species: Tarenaya hassleriana
Database: MapMan bin assignment (PLAZA 5.0)
Identifier: 20.2.3.2
Parent bin: Cytoskeleton organisation > microfilament network > actin organisation

Genes assigned to this bin (2):
- THA.LOC104819606
- THA.LOC104807320
